One subsystem of AGORA2 Lachnospira pectinoschiza ERR1022352, a genome-scale metabolic model of Lachnospira pectinoschiza ERR1022352, version 2.01: 5 reactions and 10 genes.
Reactions are grouped by the subsystem they have in other AGORA2 strains.

- D-Glutamate <=> L-glutamate in the cytoplasm. glutamate racemase (EC 5.1.1.3), encoded by ERR1022352.contigs.RAST.CDS.1352.
- ATP + L-glutamate + Ammonium => ADP + L-glutamine + proton + hydrogenphosphate in the cytoplasm. Glutamine Synthetase (EC 6.3.1.2), encoded by ERR1022352.contigs.RAST.CDS.422 or ERR1022352.contigs.RAST.CDS.154.
- L-glutamine + Water => L-glutamate + Ammonium in the cytoplasm. glutaminase (EC 1.4.1.13, 1.4.7.1, 3.5.1.2, 3.5.1.38, 4.3.3.6, 6.3.4.2, 6.3.5.2, 6.3.5.4, 6.3.5.5), encoded by ERR1022352.contigs.RAST.CDS.729.
- L-glutamate + Water + Nicotinamide adenine dinucleotide phosphate <=> 2-Oxoglutarate + proton + Nicotinamide adenine dinucleotide phosphate - reduced + Ammonium in the cytoplasm. glutamate dehydrogenase (NADP) (EC 1.4.1.4), encoded by ERR1022352.contigs.RAST.CDS.1989.
- 2 L-glutamate + Nicotinamide adenine dinucleotide phosphate <=> 2-Oxoglutarate + L-glutamine + proton + Nicotinamide adenine dinucleotide phosphate - reduced in the cytoplasm. L-Glutamate:NADP+ oxidoreductase (transaminating) (EC 1.4.1.13), encoded by (ERR1022352.contigs.RAST.CDS.2403 or ERR1022352.contigs.RAST.CDS.2299 or ERR1022352.contigs.RAST.CDS.1625) and (ERR1022352.contigs.RAST.CDS.523 or ERR1022352.contigs.RAST.CDS.2404).

Subsystem: Glutamate metabolism